L-threonine biosynthesis in Sphingomonas crocodyli

Class: Amino-acid biosynthesis. Proteins placed by automatic annotation (unreviewed entries).

Sub-pathway: L-threonine from L-aspartate
Step 1 of 5: aspartate kinase (EC 2.7.2.4). Genes: EOD43_11485 (A0A437M9V3)
  L-aspartate + ATP = 4-phospho-L-aspartate + ADP [RHEA:23776]
Step 2 of 5: aspartate-semialdehyde dehydrogenase (EC 1.2.1.11). Genes: asd (EOD43_20655, A0A437LWN6)
  L-aspartate 4-semialdehyde + phosphate + NADP(+) = 4-phospho-L-aspartate + NADPH + H(+) [RHEA:24284]
Step 4 of 5: homoserine kinase (EC 2.7.1.39). Genes: thrB (EOD43_15915, A0A437M0B0)
  L-homoserine + ATP = O-phospho-L-homoserine + ADP + H(+) [RHEA:13985]
Step 5 of 5: threonine synthase (EC 4.2.3.1). Genes: EOD43_17325 (A0A437M0P5)
  O-phospho-L-homoserine + H2O = L-threonine + phosphate [RHEA:10840]

Not placed at a step:
Other members. Genes: EOD43_09810 (A0A437M9C1)
